A KEGG organism pathway
Organism: Frankliniella occidentalis (western flower thrips) (Eukaryotes > Animals > Insects > other Insecta)
The steps and any description are KEGG's general ones. This genome's genes are matched to them by orthology.

Interactions and regulation (reference wiring, genes placed by orthology):
Key: -> activation, -| inhibition, => induced expression, =| repressed expression, --- binding, -+- dissociation, ..> indirect effect, -/- lost interaction, ... state change.
the complex of Abi + HSPC300 + Hem + 113218327 [CYFIP] -> Arpc5 group (Arpc5, Arpc4, Arpc1, Arp3, Arp2, Arpc2, 113202046 [ARPC3])
Arpc5 group -> 113207927 [ACTB_G1]/113208730 [ACTB_G1]
113209727 [WNT16] group (113209727 [WNT16], 113213419 [WNT4], 113214202 [WNT1], 113213107 [WNT5], 113214203 [WNT6], 113207257 [WNT7], 113210979 [WNT8], 113214200 [WNT10], 113214061 [WNT11]) -> the complex of arr + 113209613 [FZD5_8]/113217372 [FZD1_7]/113209509 [FZD4]
the complex of arr + 113209613 [FZD5_8]/113217372 [FZD1_7]/113209509 [FZD4] -> dsh
dsh -| the complex of 113207872 [GSK3B] + Axn + 113216618 [APC]
p120ctn -> Vav
p120ctn -| Rho1
Vav -> Cdc42/113205835 [CDC42]; Mtl/RhoL/113212979 [RAC1]
Rho1 -> 113205948 [ROCK1]
113205948 [ROCK1] -> IKKbeta (indirect effect)
IKKbeta -> 113204144 [NFKBIA] (phosphorylation)
113204144 [NFKBIA] -+- Rel
arm -> arm (indirect effect)
arm -+- alpha-Cat
arm -> the complex of 113213663 [TCF7L2] + nej
alpha-Cat -| IKKbeta
113207872 [GSK3B] -| arm (phosphorylation)
Axn -> the complex of 113207872 [GSK3B] + 113216618 [APC] + 113210526 [CSNK1A]
p120ctn -> RhoGAPp190
RhoGAPp190 -| Rho1
arm --- alpha-Cat
alpha-Cat --- jub; 113207927 [ACTB_G1]/113208730 [ACTB_G1]; cno group (cno, Vinc, Actn, 113215194 [TJP1])
alpha-Cat -> the complex of kibra + 113209772 [NF2]
jub -> the complex of scalloped + yki (indirect effect)
jub -| the complex of 113203269 [LATS1_2] + 127749780 [MOB1]
the complex of 113203269 [LATS1_2] + 127749780 [MOB1] -| the complex of scalloped + yki (phosphorylation)
cno group --- 113207927 [ACTB_G1]/113208730 [ACTB_G1]
kibra -> the complex of 113203269 [LATS1_2] + 127749780 [MOB1]
113209772 [NF2] -> the complex of sav + hpo
the complex of sav + hpo -> 113203269 [LATS1_2] (phosphorylation)
Tao -> lic (phosphorylation)
lic -> 113202661 [P38] (phosphorylation)
113202661 [P38] -> Tao
Egfr -> Ras64B/113208880 [MRAS] (indirect effect)
Dsor1 -> 113210891 [ERK] (phosphorylation)
the complex of Abi + HSPC300 + Hem + 113218327 [CYFIP] -> Arpc5 group
113207927 [ACTB_G1]/113208730 [ACTB_G1] -> Rdl (indirect effect)
Sur-8 -> Ras64B/113208880 [MRAS]
Cad99C --- the complex of Tmhs/113213173 [LHFPL] + 113205056 [TMIE] + 113202969 [TMC]/113208297 [TMC]/113212141 [TMC] + Cib2
Sans --- Myo61F group (Myo61F, Myo31DF, ck, 113215380 [MYO1])
113209727 [WNT16] group -> the complex of arr + 113209613 [FZD5_8]/113217372 [FZD1_7]/113209509 [FZD4]
the complex of arr + 113209613 [FZD5_8]/113217372 [FZD1_7]/113209509 [FZD4] -> arm (indirect effect)
arm -> the complex of 113213663 [TCF7L2] + nej
ds --- ft
ft --- the complex of 113205733 [MPDZ] + sdt; Gug
stan --- the complex of stan + Vang
kug --- Gug; Abi group (Abi, Hem, HSPC300, 113218327 [CYFIP])
Vang -> 113208511 [PRICKLE]
113213107 [WNT5]/113214061 [WNT11] -> the complex of stan + 113209613 [FZD5_8]/113217372 [FZD1_7]/113209509 [FZD4]
the complex of stan + 113209613 [FZD5_8]/113217372 [FZD1_7]/113209509 [FZD4] -> dsh
dsh -> DAAM
dsh -> Mtl/RhoL/113212979 [RAC1] (indirect effect)
DAAM -+- Rho1
Rho1 -> bsk (indirect effect)
Mtl/RhoL/113212979 [RAC1] -> bsk (indirect effect)

Genes:
113213419: wingless-type MMTV integration site family, member 4 [K00408]
113213107: wingless-type MMTV integration site family, member 5 [K00444]
113214203: wingless-type MMTV integration site family, member 6 [K00445]
113207257: wingless-type MMTV integration site family, member 7 [K00572]
113210979: wingless-type MMTV integration site family, member 8 [K00714]
113214200: wingless-type MMTV integration site family, member 10 [K01357]
113214061: wingless-type MMTV integration site family, member 11 [K01384]
113209727: wingless-type MMTV integration site family, member 16 [K01558]
113216618: adenomatosis polyposis coli protein [K02085]
arm (113210897): catenin beta 1 [K02105]
Axn (113207170): axin 1 [K02157]
dsh (113207915): segment polarity protein dishevelled [K02353]
113209509: frizzled-4-like [K02354]
113209613: frizzled 5/8 [K02375]
113217372: frizzled 1/7 [K02432]
Rel (113217630): nuclear factor NF-kappa-B p105 subunit [K02580]
arr (113207278): low density lipoprotein receptor-related protein 5/6 [K03068]
113207872: glycogen synthase kinase 3 beta [K03083; EC 2.7.11.26]
113214202: wingless-type MMTV integration site family, member 1 [K03209]
Egfr (113209899): epidermal growth factor receptor [K04361; EC 2.7.10.1]
Cad96Ca (113213432): tyrosine kinase receptor Cad96Ca [K04362; EC 2.7.10.1]
Dsor1 (113212512): mitogen-activated protein kinase kinase 1 [K04368; EC 2.7.12.2]
113210891: mitogen-activated protein kinase 1 isoform X2 [K04371; EC 2.7.11.24]
Mtl (113203850): ras-related C3 botulinum toxin substrate 1 [K04392]
113212979: ras-related protein Rac1 [K04392]
RhoL (113213853): ras-like GTP-binding protein RhoL [K04392]
113205835: cdc42 homolog isoform X1 [K04393]
Cdc42 (113210737): cdc42 homolog [K04393]
hpo (113210655): serine/threonine kinase 3 [K04412]
Tao (113201971): thousand and one amino acid protein kinase [K04429; EC 2.7.11.1]
lic (113205327): mitogen-activated protein kinase kinase 3 [K04432; EC 2.7.12.2]
bsk (113203867): stress-activated protein kinase JNK isoform X1 [K04440; EC 2.7.11.24]
113202661: p38 MAP kinase [K04441; EC 2.7.11.24]
IKKbeta (113214861): inhibitor of nuclear factor kappa-B kinase subunit alpha [K04467; EC 2.7.11.10]
113213663: transcription factor 7-like 2 [K04491]
nej (113205054): E1A/CREB-binding protein [K04498; EC 2.3.1.48]
Psn (113206431): presenilin 1 [K04505; EC 3.4.23.-]
Vang (113203929): vang-like [K04510]
113208511: prickle [K04511]
DAAM (113212565): disheveled-associated activator of morphogenesis 1 [K04512]
Rho1 (113207028): ras-like GTP-binding protein Rho1 isoform X1 [K04513]
113205948: Rho-associated protein kinase 1 [K04514; EC 2.7.11.39]
stan (113209886): cadherin EGF LAG seven-pass G-type receptor 1 [K04600]
113204144: NF-kappa-B inhibitor alpha [K04734]
113202214: insulin-like growth factor 1 receptor isoform X2 [K05087; EC 2.7.10.1]
Rdl (113211626): gamma-aminobutyric acid receptor subunit beta isoform X1 [K05181]
Gug (113205275): arginine-glutamic acid dipeptide repeats protein [K05628]
alpha-Cat (113211951): catenin alpha [K05691]
113207927: actin, clone 403 [K05692]
113208730: actin-5C [K05692]
Actn (113207941): alpha-actinin, sarcomeric isoform X1 [K05699]
Vinc (113207418): vinculin isoform X2 [K05700]
113215194: tight junction protein 1 [K05701]
cno (113206033): afadin [K05702]
Fak (113212477): focal adhesion kinase 1 [K05725; EC 2.7.10.2]
Vav (113215074): guanine nucleotide exchange factor VAV [K05730]
RhoGAPp190 (113202441): glucocorticoid receptor DNA-binding factor 1 [K05732]
113218327: cytoplasmic FMR1-interacting protein isoform X1 [K05749]
Hem (113217473): NCK-associated protein 1 [K05750]
Abi (113205601): abl interactor 2 [K05751]
HSPC300 (113202993): chromosome 3 open reading frame 10 [K05752]
Arpc5 (113217369): actin related protein 2/3 complex, subunit 5 [K05754]
Arpc4 (113214464): actin related protein 2/3 complex, subunit 4 [K05755]
113202046: actin related protein 2/3 complex, subunit 3 [K05756]
Arpc1 (113217530): actin related protein 2/3 complex, subunit 1A/1B [K05757]
Arpc2 (113218412): actin related protein 2/3 complex, subunit 2 [K05758]
sdt (113210476): MAGUK p55 subfamily member 5 [K06091]
113205733: multiple PDZ domain protein [K06095]
Nct (113208912): nicastrin [K06171]
14-3-3epsilon (113210698): 14-3-3 protein epsilon isoform X1 [K06630]
127749780: MOB kinase activator 1B [K06685]
kuz (113201936): disintegrin and metalloproteinase domain-containing protein 10 isoform X1 [K06704; EC 3.4.24.81]
113205559: disintegrin and metalloproteinase domain-containing protein 10 [K06704; EC 3.4.24.81]
Ras64B (113208889): ras-like protein 2 [K07830]
113208880: Ras-related protein M-Ras [K07831]
113203269: serine/threonine-protein kinase LATS1/2 [K08791; EC 2.7.11.1]
113210526: casein kinase 1, alpha [K08957; EC 2.7.11.1]
scalloped (113208338): transcriptional enhancer factor [K09448]
Myo61F (113204407): unconventional myosin IC isoform X1 [K10356]
Myo31DF (113209140): unconventional myosin ID [K10356]
113215380: unconventional myosin-Ie isoform X1 [K10356]
ck (113217507): myosin VIIa [K10359]
14-3-3zeta (113202324): 14-3-3 protein zeta isoform X1 [K16197]
Cad99C (113202818): protocadherin-15 [K16500]
kug (113210468): fat-like cadherin-related tumor suppressor homolog isoform X1 [K16506]
ds (113208972): protocadherin-16/23 [K16507]
ft (113204145): protocadherin Fat 4 [K16669]
jub (113203693): LIM domain-containing protein [K16682]
113209772: merlin [K16684]
kibra (113202571): protein KIBRA [K16685]
sav (113206338): scaffold protein salvador [K16686]
yki (113213765): transcriptional coactivator YAP1 [K16687]
Arp2 (127748705): actin-related protein 2 isoform X1 [K17260]
Arp3 (113212249): actin-related protein 3 [K18584]
Sur-8 (113206737): leucine-rich repeat protein SHOC2 [K19613]
Sans (113205344): Usher syndrome type-1G protein [K21878]
113202969: transmembrane channel-like protein isoform X4 [K21988]
113208297: transmembrane channel-like protein 7 [K21988]
113212141: transmembrane channel-like protein 5 isoform X1 [K21988]
p120ctn (113214212): catenin delta-2 [K23491]
Cib2 (113213426): calcium and integrin-binding protein 2 [K23837]
Tmhs (113208765): LHFPL tetraspan subfamily member 3 protein [K23893]
113213173: LOW QUALITY PROTEIN: LHFPL tetraspan subfamily member 6 protein-like [K23893]
113205056: uncharacterized protein LOC113205056 [K23907]

This pathway is Cadherin signaling - Frankliniella occidentalis (western flower thrips).
KEGG pathway foc04519
